EMBL GEMs Chromobacterium amazonense DSM 26508: Exchange and demand reactions
Organism: Chromobacterium amazonense DSM 26508
196 reactions.

Boundary reactions, extracellular space, both ways: D-Glucose; H2O; 1,4-alpha-D-glucan; 2',3'-Cyclic AMP; 2',3'-Cyclic CMP; 2',3'-Cyclic GMP; 2',3'-Cyclic UMP; H+; 2-Phosphoglycolate; 3,4-Dihydroxybenzoate; L-Leucine; 3'-AMP; 3'-cmp; 3'-GMP; 3 Hydroxyphenylacetic acid; L-alanine-D-glutamate-meso-2,6-diaminoheptanedioate; 3'-UMP; 4-Aminobenzoate; 4-Hydroxybenzoate; L-Alanine; Chloride; 5-Methylthio-D-ribose; L-Arabinose; Acetoacetate; Acetaldehyde; N-Acetyl-D-galactosamine 1-phosphate; N-Acetyl-D-glucosamine 1-phosphate; N-Acetyl-D-glucosamine; Acetate; Choline; Phosphate; Adenosine; Inosine; Ammonium; Adenine; L-Malate; L-Asparagine; D-Alanine; L-Glutamine; L-Serine; L-Threonine; L-Arginine; AMP; Maltose; D Arabinose; Fe3+; L-Lysine; Ornithine; L-Aspartate; L-Phenylalanine; Potassium; L-Proline; Cellobiose; Methanol; Butyrate (n-C4:0); Benzoate; Calcium; 1,5-Diaminopentane; Choline sulfate; Citrate; Magnesium; Mn2+; Co2+; Zinc; Succinate; Formate; Oxalate; CMP; CO2; Cu2+; Cu+; O2; L-Glutamate; Cytidine; Deoxyadenosine; Deoxyinosine; DAMP; Decanoate (n-C10:0); DCMP; Deoxycytidine; Dodecanoate (n-C12:0); DGMP; Deoxyguanosine; DIMP; D-Lactate; Deoxyribose; DTMP; DUMP; Deoxyuridine; D-Galacturonate; Hexadecanoate (n-C16:0); Hexadecenoate (n-C16:1); Octadecanoate (n-C18:0); Octadecenoate (n-C18:1); Tetradecanoate (n-C14:0); Ethanolamine; Ethanol; H2; Fe2+; Enterochelin; Fe-enterobactin; Ferrioxamine-E-fe; Ferrioxamine-E; Folate; D-Fructose; Fumarate; Sn-Glycero-3-phosphocholine; Sn-Glycero-3-phospho-1-inositol; Glycerophosphoserine; Alpha-D-Galactose 1-phosphate; Reduced glutathione; D-Gluconate; D-Glucuronate 1-phosphate; D-Glucuronate; Glycerol 3-phosphate; Glycine betaine; Glycerol 2-phosphate; Glycolate; Glycerol; 4-Amino-4-deoxy-L-arabinose modified core oligosaccharide lipid A (G. metallireducens, variant 1); GMP; Guanosine; Oxidized glutathione; Hydrogen peroxide; Guanine; Hydrogen sulfide; L-Histidine; 4-Hydroxyphenylacetate; 3-(3-hydroxy-phenyl)propionate; Hypoxanthine; Hexanoate (n-C6:0); Taurine; Isobutyrate; L-Isoleucine; IMP; KDO(2)-lipid IV(A); L-alanine-D-glutamate; L-alanine-L-glutamate; KDO(2)-lipid (A); L-Lactate; D-Mannose; Melibiose; L-Methionine; Molybdate; NMN; Nitrite; N Ribosylnicotinamide C11H15N2O5; Nitrate; Nitric oxide; Uridine.

Boundary reactions, extracellular space, both ways: Oxaloacetate; Undecaprenyl diphosphate galactose-rhamnose-mannose-abequose-acetyl; Octanoate (n-C8:0); Orotate; Phenylacetic acid; Propionate (n-C3:0); L-Prolinylglycine; Putrescine; Pyruvate; UDPglucose; Sulfate; Urate; L-Tryptophan; L-Tyrosine; L-Valine; Raffinose; Spermidine; UDPgalactose; D-Ribose; Salmochelin-S4-Fe-III; Salmochelin-S4; Shikimate; Sulfite; Sulfur; D-tartrate; Thymidine; Thymine; Toluene; Trehalose; Thiosulfate; Tetradecenoate (n-C14:1); UDP-N-acetyl-D-glucosamine; UDP-N-acetyl-D-galactosamine; UDP-D-glucuronate; Uracil; Xanthine; Xanthosine 5'-phosphate; Xanthosine.

Boundary reactions, cytosol, leaves the system: 2-Octaprenyl-6-hydroxyphenol; P-Cresol; 4-Hydroxy-benzyl alcohol; 5'-deoxyribose; Bis-molybdopterin guanine dinucleotide; Heme O; Lipoate (protein bound); Siroheme.